7,8-dihydroneopterin triphosphate biosynthesis in Alkaliphilus metalliredigens QYMF

Class: Cofactor biosynthesis. Proteins placed by automatic annotation (unreviewed entries).

Sub-pathway: 7,8-dihydroneopterin triphosphate from GTP
Step 1 of 1: GTP cyclohydrolase I (EC 3.5.4.16). Genes: folE (Amet_2160, A6TQ51)
  GTP + H2O = 7,8-dihydroneopterin 3'-triphosphate + formate + H(+) [RHEA:17473]
